Organism: Homo sapiens
Evidence: text mining, prediction, high-throughput screens or automatic expansion of pathway diagrams; not curated as such by hand

Text-mined or predicted regulation:
- Transcription factors without a cited paper, each regulates transcription of [this gene product]: CEBPA, CTCF, EGR1, ESR1, FOS, FOXA1, FOXP1, HNF4A, MITF, SOX2, STAT1, ZNF263 [PAZAR, DoRothEA confidence D]; EP300 [ENCODE-distal]

Intercellular roles and location: ecm, extracellular, intracellular, receptor, secreted, secreted enzyme, secreted peptidase

Target: CPZ
Identifier: Q66K79
Protein name: Carboxypeptidase Z